Organism: Anthoceros agrestis
Source: MapMan bin assignment (PLAZA 5.0)

Genes assigned to this bin (2):
- AagrBONN_evm.TU.Sc2ySwM_228.2882
- AagrBONN_evm.TU.Sc2ySwM_228.636

MapMan bin: Nucleotide metabolism > purines > ribonucleotide (RN) anabolism > adenylosuccinate lyase
Identifier: 6.1.1.8
Parent bin: Nucleotide metabolism > purines > ribonucleotide (RN) anabolism
